UDP-alpha-D-glucuronate biosynthesis in Aeromonas cavernicola

Class: Nucleotide-sugar biosynthesis. Proteins placed by automatic annotation (unreviewed entries).

Sub-pathway: UDP-alpha-D-glucuronate from UDP-alpha-D-glucose
Step 1 of 1: UDP-glucose 6-dehydrogenase (EC 1.1.1.22). Genes: CUC53_13140 (A0A2H9U331)
  UDP-alpha-D-glucose + 2 NAD(+) + H2O = UDP-alpha-D-glucuronate + 2 NADH + 3 H(+) [RHEA:23596]
